Phytohormone action > signalling peptides > CRP (cysteine-rich-peptide) category > EC1-peptide activity
Solanum tuberosum, MapMan bin assignment (PLAZA 5.0)

Identifier: 11.10.2.5
Parent bin: Phytohormone action > signalling peptides > CRP (cysteine-rich-peptide) category
Child terms with annotated genes: Phytohormone action > signalling peptides > CRP (cysteine-rich-peptide) category > EC1-peptide activity > EC1-precursor polypeptide (3)

Phytohormone action > signalling peptides > CRP (cysteine-rich-peptide) category > EC1-peptide activity > EC1-precursor polypeptide (3):
- LOC102580184 (egg cell-secreted protein 1.2-like)
- PGSC0003DMG400003995
- PGSC0003DMG400003996
